L-lysine biosynthesis via DAP pathway in Desulfoprunum benzoelyticum

Class: Amino-acid biosynthesis. Proteins placed by automatic annotation (unreviewed entries).

Sub-pathway: (S)-tetrahydrodipicolinate from L-aspartate
Step 2 of 4: aspartate-semialdehyde dehydrogenase (EC 1.2.1.11). Genes: asd (HNQ81_002606, A0A840UT67)
  L-aspartate 4-semialdehyde + phosphate + NADP(+) = 4-phospho-L-aspartate + NADPH + H(+) [RHEA:24284]
Step 3 of 4: 4-hydroxy-tetrahydrodipicolinate synthase (EC 4.3.3.7). Genes: dapA (HNQ81_002360, A0A840UYU5)
  L-aspartate 4-semialdehyde + pyruvate = (2S,4S)-4-hydroxy-2,3,4,5-tetrahydrodipicolinate + H2O + H(+) [RHEA:34171]
Step 4 of 4: 4-hydroxy-tetrahydrodipicolinate reductase (EC 1.17.1.8). Genes: dapB (HNQ81_002359, A0A840UUW7)
  (S)-2,3,4,5-tetrahydrodipicolinate + NADP(+) + H2O = (2S,4S)-4-hydroxy-2,3,4,5-tetrahydrodipicolinate + NADPH + H(+) [RHEA:35331]
  (S)-2,3,4,5-tetrahydrodipicolinate + NAD(+) + H2O = (2S,4S)-4-hydroxy-2,3,4,5-tetrahydrodipicolinate + NADH + H(+) [RHEA:35323]

Sub-pathway: LL-2,6-diaminopimelate from (S)-tetrahydrodipicolinate (aminotransferase route)
Step 1 of 1: LL-diaminopimelate aminotransferase (EC 2.6.1.83). Genes: HNQ81_000232 (A0A840ULP6)
  (2S,6S)-2,6-diaminopimelate + 2-oxoglutarate = (S)-2,3,4,5-tetrahydrodipicolinate + L-glutamate + H2O + H(+) [RHEA:23988]

Sub-pathway: DL-2,6-diaminopimelate from LL-2,6-diaminopimelate
Step 1 of 1: diaminopimelate epimerase (EC 5.1.1.7). Genes: dapF (HNQ81_002361, A0A840USJ9)
  (2S,6S)-2,6-diaminopimelate = meso-2,6-diaminopimelate [RHEA:15393]
